Coagulation factor X (F10, UniProt Q99L32)

Organism: Mus musculus
Cofactors: Calcium
EC: 3.4.21.6

Reactions it takes part in:
Coagulation factor X => Coagulation factor Xa; catalysed by Tenase complex, Tissue factor:Coagulation factor VIIa

Function:
Factor Xa is a vitamin K-dependent glycoprotein that converts prothrombin to thrombin in the presence of factor Va, calcium and phospholipid during blood clotting.